FMN biosynthesis in Eubacterium aggregans

Class: Cofactor biosynthesis. Proteins placed by automatic annotation (unreviewed entries).

Sub-pathway: FMN from riboflavin (ATP route)
Step 1 of 1: riboflavin kinase (EC 2.7.1.26); FAD synthase (EC 2.7.7.2). Genes: SAMN04515656_10390 (A0A1H3Y8M1)
  riboflavin + ATP = FMN + ADP + H(+) [RHEA:14357]
  FMN + ATP + H(+) = FAD + diphosphate [RHEA:17237]
